# Pentose phosphate pathway - Citromicrobium sp. JL477
KEGG pathway cij00030
Organism: Citromicrobium sp. JL477 (Prokaryotes > Bacteria > Alphaproteobacteria > Citromicrobium)
The steps and any description are KEGG's general ones. This genome's genes are matched to them by orthology.
Only part of this genome's gene assignments is listed here.
Class: Metabolism > Carbohydrate metabolism

The pentose phosphate pathway is a process of glucose turnover that produces NADPH as reducing equivalents and pentoses as essential parts of nucleotides. There are two different phases in the pathway. One is irreversible oxidative phase in which glucose-6P is converted to ribulose-5P by oxidative decarboxylation, and NADPH is generated. The other is reversible non-oxidative phase in which phosphorylated sugars are interconverted to generate xylulose-5P, ribulose-5P, and ribose-5P. Phosphoribosyl pyrophosphate (PRPP) formed from ribose-5P is an activated compound used in the biosynthesis of histidine and purine/pyrimidine nucleotides. This pathway map also shows the Entner-Doudoroff pathway where 6-P-gluconate is dehydrated and then cleaved into pyruvate and glyceraldehyde-3P.

## Reactions
  D-Fructose 6-phosphate <=> alpha-D-Glucose 6-phosphate. alpha-D-Glucose 6-phosphate <=> D-Fructose 6-phosphate (R13199, EC 5.3.1.9). Catalysed by glucose-6-phosphate isomerase: WG74_11565.
  alpha-D-Glucose 6-phosphate <=> beta-D-Glucose 6-phosphate (R02739, EC 5.3.1.9). Catalysed by glucose-6-phosphate isomerase: WG74_11565.
  6-Phospho-D-gluconate => 2-Dehydro-3-deoxy-6-phospho-D-gluconate. 6-Phospho-D-gluconate <=> 2-Dehydro-3-deoxy-6-phospho-D-gluconate + H2O (R02036, EC 4.2.1.12). Catalysed by phosphogluconate dehydratase: WG74_05355.
  D-Fructose 1,6-bisphosphate => D-Fructose 6-phosphate. D-Fructose 1,6-bisphosphate + H2O <=> D-Fructose 6-phosphate + Orthophosphate (R00762, EC 3.1.3.11). Catalysed by fructose-1,6-bisphosphatase II / sedoheptulose-1,7-bisphosphatase: glpX (WG74_02350).
  alpha-D-Glucose 6-phosphate <=> beta-D-Fructose 6-phosphate (R02740, EC 5.3.1.9). Catalysed by glucose-6-phosphate isomerase: WG74_11565.

## Modules complete in this genome
  Entner-Doudoroff pathway, glucose-6P => glyceraldehyde-3P + pyruvate (M00008)
